Butanoate metabolism in Bifidobacteriaceae bacterium N170
Subsystem of 2021364.4 (emmamglass/bacterialvaginosis_interactions), a genome-scale metabolic model of Bifidobacteriaceae bacterium N170. It holds 4 reactions and 4 genes.
The model file names no subsystems; reactions are grouped by the subsystem or pathway that their identifiers have in BiGG, VMH, KEGG or MetaCyc, so a group may be only a fragment of its pathway.
Identifiers like gvg:HMPREF0421_21009 are KEGG genes, often of other species, which seem to stand in for this genome's matching genes.

1. 4-Hydroxybutanoate:NAD+ oxidoreductase (rxn38972_c), EC 1.1.1.61, 1.2.1.16
   4-Oxobutanoate + NADH + H+ ⇌ 4-Hydroxybutanoate + NAD  (cytosol)
   Genes: gvg:HMPREF0421_21009 or gvh:HMPREF9231_0570

2. rxn02527 (rxn02527_c), EC 1.1.1.-
   Butanal + NADH + H+ ⇌ n-Butanol + NAD  (cytosol)
   Genes: asx:CDL62_16360

3. ENZRXN-201-RXN (rxn19673_c), EC 1.1.1.-
   NADPH + H+ + Butanal ⇌ NADP + n-Butanol  (cytosol)
   Genes: asx:CDL62_16360

4. butanal dehydrogenase (rxn34627_c), EC 1.2.1.10, 1.2.1.57, 1.2.1.87
   NAD + CoA + Butanal ⇌ NADH + H+ + Butyryl-CoA  (cytosol)
   Genes: gvh:HMPREF9231_0240

Genes: gvg:HMPREF0421_21009, gvh:HMPREF9231_0570, asx:CDL62_16360, gvh:HMPREF9231_0240